Glycerophospholipid metabolism in Acinetobacter baumannii AB31 (part 1 of 2)
Subsystem of AGORA2 Acinetobacter baumannii AB31, a genome-scale metabolic model of Acinetobacter baumannii AB31, version 2.01. It holds 181 reactions and 25 genes.

1. 14-methyl-hexa-decanoyl-ACP[acyl-carrier-protein] transferase, EC 2.3.1.180
   14-methyl-hexa-decanoyl-ACP + Coenzyme A <-> acyl carrier protein + fa12coa,Anteiso-C17:0 CoA Anteisoheptadecanoyl-CoA  (cytosol)
   Genes: Acinetobacter_baumannii_AB31__.RAST.CDS.1045 or Acinetobacter_baumannii_AB31__.RAST.CDS.1820

2. 2-methylbutanoyl-CoA[acyl-carrier-protein] transferase, EC 2.3.1.180
   2-methylbutanoyl-CoA(4-) + acyl carrier protein <-> 2-methylbutanoyl-ACP,2-methylbutyryl-ACP + Coenzyme A  (cytosol)
   Genes: Acinetobacter_baumannii_AB31__.RAST.CDS.1045 or Acinetobacter_baumannii_AB31__.RAST.CDS.1820

3. 12-methyl-tetra-decanoyl-ACP[acyl-carrier-protein] transferase, EC 2.3.1.180
   12-methyl-tetra-decanoyl-ACP + Coenzyme A <-> acyl carrier protein + fa4coa,Anteiso-C15:0 CoA Anteisopentadecanoyl-CoA  (cytosol)
   Genes: Acinetobacter_baumannii_AB31__.RAST.CDS.1045 or Acinetobacter_baumannii_AB31__.RAST.CDS.1820

4. 2-methylpropionyl-CoA[acyl-carrier-protein] transferase, EC 2.3.1.180
   acyl carrier protein + isobutyryl-CoA(4-) <-> 2-methylpropionyl-ACP,isobutyryl-ACP + Coenzyme A  (cytosol)
   Genes: Acinetobacter_baumannii_AB31__.RAST.CDS.1045 or Acinetobacter_baumannii_AB31__.RAST.CDS.1820

5. 14-methyl-pentadecanoyl-ACP[acyl-carrier-protein] transferase, EC 2.3.1.180
   14-methyl-pentadecanoyl-ACP + Coenzyme A <-> acyl carrier protein + fa6coa,Iso-C16:0 CoA Isohexadecanoyl-CoA  (cytosol)
   Genes: Acinetobacter_baumannii_AB31__.RAST.CDS.1045 or Acinetobacter_baumannii_AB31__.RAST.CDS.1820

6. 15-methyl-hexa-decanoyl-ACP[acyl-carrier-protein] transferase, EC 2.3.1.180
   15-methyl-hexa-decanoyl-ACP + Coenzyme A <-> acyl carrier protein + fa11coa, Iso-C17:0 CoA Isoheptadecanoyl-CoA  (cytosol)
   Genes: Acinetobacter_baumannii_AB31__.RAST.CDS.1820 or Acinetobacter_baumannii_AB31__.RAST.CDS.1045

7. 13-methyl-tetra-decanoyl-ACP[acyl-carrier-protein] transferase, EC 2.3.1.180
   13-methyl-tetra-decanoyl-ACP + Coenzyme A <-> acyl carrier protein + fa3coa,Iso-C15:0 CoA Isopentadecanoyl-CoA  (cytosol)
   Genes: Acinetobacter_baumannii_AB31__.RAST.CDS.1045 or Acinetobacter_baumannii_AB31__.RAST.CDS.1820

8. 12-methyl-tridecanoyl-ACP[acyl-carrier-protein] transferase, EC 2.3.1.180
   12-methyl-tridecanoyl-ACP + Coenzyme A <-> acyl carrier protein + fa1coa,Iso-C14:0 CoA Isotetradecanoyl-CoA  (cytosol)
   Genes: Acinetobacter_baumannii_AB31__.RAST.CDS.1045 or Acinetobacter_baumannii_AB31__.RAST.CDS.1820

9. 3-methylbutanoyl-CoA[acyl-carrier-protein] transferase, EC 2.3.1.180
   acyl carrier protein + Isovaleryl-CoA <-> 3-methylbutanoyl-ACP,isovaleryl-ACP + Coenzyme A  (cytosol)
   Genes: Acinetobacter_baumannii_AB31__.RAST.CDS.1820 or Acinetobacter_baumannii_AB31__.RAST.CDS.1045

10. hexadecanoyl-ACP[acyl-carrier-protein] transferase, EC 2.3.1.180
   Coenzyme A + Palmitoyl-ACP (n-C16:0ACP) <-> acyl carrier protein + Palmitoyl-CoA (n-C16:0CoA)  (cytosol)
   Genes: Acinetobacter_baumannii_AB31__.RAST.CDS.1820 or Acinetobacter_baumannii_AB31__.RAST.CDS.1045

11. stearyl-ACP[acyl-carrier-protein] transferase, EC 2.3.1.180
   Coenzyme A + Octadecanoyl-ACP (n-C18:0ACP) <-> acyl carrier protein + Stearoyl-CoA (n-C18:0CoA)  (cytosol)
   Genes: Acinetobacter_baumannii_AB31__.RAST.CDS.1820 or Acinetobacter_baumannii_AB31__.RAST.CDS.1045

12. tetradecanoyl-ACP[acyl-carrier-protein] transferase, EC 2.3.1.180
   Coenzyme A + Myristoyl-ACP (n-C14:0ACP) <-> acyl carrier protein + Tetradecanoyl-CoA (n-C14:0CoA)  (cytosol)
   Genes: Acinetobacter_baumannii_AB31__.RAST.CDS.1045 or Acinetobacter_baumannii_AB31__.RAST.CDS.1820

13. myristoyl-1-acylglycerol-3-phosphate O-acyltransferase, EC 2.3.1.51
   1-tetradecanoyl-sn-glycerol 3-phosphate + Tetradecanoyl-CoA (n-C14:0CoA) -> Coenzyme A + 1,2-ditetradecanoyl-sn-glycerol 3-phosphate  (cytosol)
   Genes: Acinetobacter_baumannii_AB31__.RAST.CDS.2450 or Acinetobacter_baumannii_AB31__.RAST.CDS.2242

14. CDP-diacylglycerol synthetase (n-C14:0), EC 2.7.7.41
   CTP + proton + 1,2-ditetradecanoyl-sn-glycerol 3-phosphate -> CDP-1,2-ditetradecanoylglycerol + Diphosphate  (cytosol)
   Genes: Acinetobacter_baumannii_AB31__.RAST.CDS.672

15. Phosphatidylglycerol synthase (n-C14:0), EC 2.7.8.5
   CDP-1,2-ditetradecanoylglycerol + Glycerol 3-phosphate -> CMP + proton + Phosphatidylglycerophosphate (ditetradecanoyl, n-C14:0)  (cytosol)
   Genes: Acinetobacter_baumannii_AB31__.RAST.CDS.2740

16. phosphatidylglycerol phosphate phosphatase (n-C14:0), EC 3.1.3.27
   Water + Phosphatidylglycerophosphate (ditetradecanoyl, n-C14:0) -> Phosphatidylglycerol (ditetradecanoyl, n-C14:0) + hydrogenphosphate  (cytosol)
   Genes: Acinetobacter_baumannii_AB31__.RAST.CDS.3477

17. myristoyl-cardiolipin synthase, EC 2.7.8.-
   2 Phosphatidylglycerol (ditetradecanoyl, n-C14:0) <-> cardiolipin (tetratetradecanoyl, n-C14:0) + Glycerol  (cytosol)
   Genes: Acinetobacter_baumannii_AB31__.RAST.CDS.2449 or Acinetobacter_baumannii_AB31__.RAST.CDS.2164

18. palmitoyl-cardiolipin synthase, EC 2.7.8.-
   2 Phosphatidylglycerol (dihexadecanoyl, n-C16:0) <-> cardiolipin (tetrahexadecanoyl, n-C16:0) + Glycerol  (cytosol)
   Genes: Acinetobacter_baumannii_AB31__.RAST.CDS.2449 or Acinetobacter_baumannii_AB31__.RAST.CDS.2164

19. stearoyl-cardiolipin synthase, EC 2.7.8.-
   2 Phosphatidylglycerol (dioctadecanoyl, n-C18:0) <-> cardiolipin (tetraoctadecanoyl, n-C18:0) + Glycerol  (cytosol)
   Genes: Acinetobacter_baumannii_AB31__.RAST.CDS.2164 or Acinetobacter_baumannii_AB31__.RAST.CDS.2449

20. anteisopentadecanoyl-cardiolipin synthase, EC 2.7.8.-
   2 Phosphatidylglycerol (12-methyl-tetradecanoyl, anteiso-C15) <-> cardiolipin (12-methyl-tetradecanoyl, anteiso-C15) + Glycerol  (cytosol)
   Genes: Acinetobacter_baumannii_AB31__.RAST.CDS.2164 or Acinetobacter_baumannii_AB31__.RAST.CDS.2449

21. anteisoheptadecanoyl-cardiolipin synthase, EC 2.7.8.-
   2 Phosphatidylglycerol (14-methyl-hexadecanoyl, anteiso-C17) <-> cardiolipin (14-methyl-hexadecanoyl, anteiso-C17) + Glycerol  (cytosol)
   Genes: Acinetobacter_baumannii_AB31__.RAST.CDS.2164 or Acinetobacter_baumannii_AB31__.RAST.CDS.2449

22. isotetradecanoyl-cardiolipin synthase, EC 2.7.8.-
   2 Phosphatidylglycerol (12-methyltridecanoyl, iso-C14) <-> cardiolipin (12-methyl-tridecanoyl, iso-C14) + Glycerol  (cytosol)
   Genes: Acinetobacter_baumannii_AB31__.RAST.CDS.2449 or Acinetobacter_baumannii_AB31__.RAST.CDS.2164

23. isopentadecanoyl-cardiolipin synthase, EC 2.7.8.-
   2 Phosphatidylglycerol (13-methyltetradecanoyl, iso-C15) <-> cardiolipin (13-methyl-tetradecanoyl, iso-C15) + Glycerol  (cytosol)
   Genes: Acinetobacter_baumannii_AB31__.RAST.CDS.2449 or Acinetobacter_baumannii_AB31__.RAST.CDS.2164

24. isohexadecanoyl-cardiolipin synthase, EC 2.7.8.-
   2 Phosphatidylglycerol (14-methylpentadecanoyl, iso-C16) <-> cardiolipin (14-methyl-pentadecanoyl, iso-C16) + Glycerol  (cytosol)
   Genes: Acinetobacter_baumannii_AB31__.RAST.CDS.2164 or Acinetobacter_baumannii_AB31__.RAST.CDS.2449

25. isoheptadecanoyl-cardiolipin synthase, EC 2.7.8.-
   2 Phosphatidylglycerol (15-methyl-hexadecanoyl, iso-C17) <-> cardiolipin (15-methyl-hexadecanoyl, iso-C17) + Glycerol  (cytosol)
   Genes: Acinetobacter_baumannii_AB31__.RAST.CDS.2164 or Acinetobacter_baumannii_AB31__.RAST.CDS.2449

26. Glycerol Kinase, EC 2.7.1.30
   ATP + Glycerol -> ADP + Glycerol 3-phosphate + proton  (cytosol)
   Genes: Acinetobacter_baumannii_AB31__.RAST.CDS.24

27. glycerol-3-phosphate acyltransferase (C12:0), EC 2.3.1.15
   Dodecanoyl-ACP (n-C12:0ACP) + Glycerol 3-phosphate -> 1-acyl-sn-glycerol 3-phosphate(2-) + acyl carrier protein  (cytosol)
   Genes: Acinetobacter_baumannii_AB31__.RAST.CDS.3184

28. 1-tetradecanoyl-sn-glycerol 3-phosphate O-acyltransferase (n-C12:0), EC 2.3.1.51
   1-acyl-sn-glycerol 3-phosphate(2-) + Dodecanoyl-ACP (n-C12:0ACP) -> acyl carrier protein + 1,2-didodecanoyl-sn-glycerol 3-phosphate  (cytosol)
   Genes: Acinetobacter_baumannii_AB31__.RAST.CDS.2450 or Acinetobacter_baumannii_AB31__.RAST.CDS.2242

29. CDP-diacylglycerol synthetase (n-C12:0), EC 2.7.7.41
   CTP + proton + 1,2-didodecanoyl-sn-glycerol 3-phosphate -> CDP-1,2-didodecanoylglycerol + Diphosphate  (cytosol)
   Genes: Acinetobacter_baumannii_AB31__.RAST.CDS.672

30. Phosphatidylglycerol synthase (n-C12:0), EC 2.7.8.5
   CDP-1,2-didodecanoylglycerol + Glycerol 3-phosphate -> CMP + proton + Phosphatidylglycerophosphate (didodecanoyl, n-C12:0)  (cytosol)
   Genes: Acinetobacter_baumannii_AB31__.RAST.CDS.2740

31. phosphatidylglycerol phosphate phosphatase (n-C14:0), EC 3.1.3.27
   Water + Phosphatidylglycerophosphate (didodecanoyl, n-C12:0) -> Phosphatidylglycerol (didodecanoyl, n-C12:0) + hydrogenphosphate  (cytosol)
   Genes: Acinetobacter_baumannii_AB31__.RAST.CDS.3477

32. Phosphatidylserine syntase (n-C12:0), EC 2.7.8.8
   CDP-1,2-didodecanoylglycerol + L-serine -> CMP + proton + phosphatidylserine (didodecanoyl, n-C12:0)  (cytosol)
   Genes: Acinetobacter_baumannii_AB31__.RAST.CDS.3111

33. Phosphatidylserine decarboxylase (n-C12:0), EC 4.1.1.65
   proton + phosphatidylserine (didodecanoyl, n-C12:0) -> Carbon dioxide + phosphatidylethanolamine (didodecanoyl, n-C12:0)  (cytosol)
   Genes: Acinetobacter_baumannii_AB31__.RAST.CDS.3463

34. Lysophospholipase L1 (2-acylglycerophosphotidate, n-C12:0), EC 3.1.1.5
   1-acyl-sn-glycerol 3-phosphate(2-) + Water -> laurate + Glycerol 3-phosphate + proton  (cytosol)
   Genes: Acinetobacter_baumannii_AB31__.RAST.CDS.621 or Acinetobacter_baumannii_AB31__.RAST.CDS.562 or Acinetobacter_baumannii_AB31__.RAST.CDS.299 or Acinetobacter_baumannii_AB31__.RAST.CDS.338

35. glycerol-3-phosphate acyltransferase (C14:0), EC 2.3.1.15
   Glycerol 3-phosphate + Myristoyl-ACP (n-C14:0ACP) -> 1-tetradecanoyl-sn-glycerol 3-phosphate + acyl carrier protein  (cytosol)
   Genes: Acinetobacter_baumannii_AB31__.RAST.CDS.3184

36. 1-tetradecanoyl-sn-glycerol 3-phosphate O-acyltransferase (n-C14:0), EC 2.3.1.51
   1-tetradecanoyl-sn-glycerol 3-phosphate + Myristoyl-ACP (n-C14:0ACP) -> acyl carrier protein + 1,2-ditetradecanoyl-sn-glycerol 3-phosphate  (cytosol)
   Genes: Acinetobacter_baumannii_AB31__.RAST.CDS.2450 or Acinetobacter_baumannii_AB31__.RAST.CDS.2242

37. Lysophospholipase L1 (2-acylglycerophosphotidate, n-C14:0), EC 3.1.1.5
   1-tetradecanoyl-sn-glycerol 3-phosphate + Water -> Glycerol 3-phosphate + proton + tetradecanoate (n-C14:0)  (cytosol)
   Genes: Acinetobacter_baumannii_AB31__.RAST.CDS.338 or Acinetobacter_baumannii_AB31__.RAST.CDS.299 or Acinetobacter_baumannii_AB31__.RAST.CDS.562 or Acinetobacter_baumannii_AB31__.RAST.CDS.621

38. glycerol-3-phosphate acyltransferase (C14:1), EC 2.3.1.15
   Glycerol 3-phosphate + cis-tetradec-7-enoyl-[acyl-carrier protein] (n-C14:1) -> 1-tetradec-7-enoyl-sn-glycerol 3-phosphate + acyl carrier protein  (cytosol)
   Genes: Acinetobacter_baumannii_AB31__.RAST.CDS.3184

39. 1-tetradec-7-enoyl-sn-glycerol 3-phosphate O-acyltransferase (n-C14:1), EC 2.3.1.51
   1-tetradec-7-enoyl-sn-glycerol 3-phosphate + cis-tetradec-7-enoyl-[acyl-carrier protein] (n-C14:1) -> acyl carrier protein + 1,2-ditetradec-7-enoyl-sn-glycerol 3-phosphate  (cytosol)
   Genes: Acinetobacter_baumannii_AB31__.RAST.CDS.2450 or Acinetobacter_baumannii_AB31__.RAST.CDS.2242

40. CDP-diacylglycerol synthetase (n-C14:1), EC 2.7.7.41
   CTP + proton + 1,2-ditetradec-7-enoyl-sn-glycerol 3-phosphate -> CDP-1,2-ditetradec-7-enoylglycerol + Diphosphate  (cytosol)
   Genes: Acinetobacter_baumannii_AB31__.RAST.CDS.672

41. Phosphatidylglycerol synthase (n-C14:1), EC 2.7.8.5
   CDP-1,2-ditetradec-7-enoylglycerol + Glycerol 3-phosphate -> CMP + proton + Phosphatidylglycerophosphate (ditetradec-7-enoyl, n-C14:1)  (cytosol)
   Genes: Acinetobacter_baumannii_AB31__.RAST.CDS.2740

42. phosphatidylglycerol phosphate phosphatase (n-C14:1), EC 3.1.3.27
   Water + Phosphatidylglycerophosphate (ditetradec-7-enoyl, n-C14:1) -> Phosphatidylglycerol (ditetradec-7-enoyl, n-C14:1) + hydrogenphosphate  (cytosol)
   Genes: Acinetobacter_baumannii_AB31__.RAST.CDS.3477

43. Phosphatidylserine syntase (n-C14:1), EC 2.7.8.8
   CDP-1,2-ditetradec-7-enoylglycerol + L-serine -> CMP + proton + phosphatidylserine (ditetradec-7-enoyl, n-C14:1)  (cytosol)
   Genes: Acinetobacter_baumannii_AB31__.RAST.CDS.3111

44. Phosphatidylserine decarboxylase (n-C14:1), EC 4.1.1.65
   proton + phosphatidylserine (ditetradec-7-enoyl, n-C14:1) -> Carbon dioxide + phosphatidylethanolamine (ditetradec-7-enoyl, n-C14:1)  (cytosol)
   Genes: Acinetobacter_baumannii_AB31__.RAST.CDS.3463

45. Lysophospholipase L1 (2-acylglycerophosphotidate, n-C14:1), EC 3.1.1.5
   1-tetradec-7-enoyl-sn-glycerol 3-phosphate + Water -> Glycerol 3-phosphate + proton + tetradecenoate (n-C14:1)  (cytosol)
   Genes: Acinetobacter_baumannii_AB31__.RAST.CDS.338 or Acinetobacter_baumannii_AB31__.RAST.CDS.562 or Acinetobacter_baumannii_AB31__.RAST.CDS.299 or Acinetobacter_baumannii_AB31__.RAST.CDS.621

46. glycerol-3-phosphate acyltransferase (C16:0), EC 2.3.1.15
   Glycerol 3-phosphate + Palmitoyl-ACP (n-C16:0ACP) -> 1-hexadecanoyl-sn-glycerol 3-phosphate + acyl carrier protein  (cytosol)
   Genes: Acinetobacter_baumannii_AB31__.RAST.CDS.3184

47. palmitoyl-1-acylglycerol-3-phosphate O-acyltransferase, EC 2.3.1.51
   1-hexadecanoyl-sn-glycerol 3-phosphate + Palmitoyl-CoA (n-C16:0CoA) -> Coenzyme A + 1,2-dihexadecanoyl-sn-glycerol 3-phosphate  (cytosol)
   Genes: Acinetobacter_baumannii_AB31__.RAST.CDS.2242 or Acinetobacter_baumannii_AB31__.RAST.CDS.2450

48. CDP-diacylglycerol synthetase (n-C16:0), EC 2.7.7.41
   CTP + proton + 1,2-dihexadecanoyl-sn-glycerol 3-phosphate -> CDP-1,2-dihexadecanoylglycerol + Diphosphate  (cytosol)
   Genes: Acinetobacter_baumannii_AB31__.RAST.CDS.672

49. Phosphatidylglycerol synthase (n-C16:0), EC 2.7.8.5
   CDP-1,2-dihexadecanoylglycerol + Glycerol 3-phosphate -> CMP + proton + Phosphatidylglycerophosphate (dihexadecanoyl, n-C16:0)  (cytosol)
   Genes: Acinetobacter_baumannii_AB31__.RAST.CDS.2740

50. phosphatidylglycerol phosphate phosphatase (n-C16:0), EC 3.1.3.27
   Water + Phosphatidylglycerophosphate (dihexadecanoyl, n-C16:0) -> Phosphatidylglycerol (dihexadecanoyl, n-C16:0) + hydrogenphosphate  (cytosol)
   Genes: Acinetobacter_baumannii_AB31__.RAST.CDS.3477

51. Phosphatidylserine syntase (n-C16:0), EC 2.7.8.8
   CDP-1,2-dihexadecanoylglycerol + L-serine -> CMP + proton + phosphatidylserine (dihexadecanoyl, n-C16:0)  (cytosol)
   Genes: Acinetobacter_baumannii_AB31__.RAST.CDS.3111

52. Phosphatidylserine decarboxylase (n-C16:0), EC 4.1.1.65
   proton + phosphatidylserine (dihexadecanoyl, n-C16:0) -> Carbon dioxide + phosphatidylethanolamine (dihexadecanoyl, n-C16:0)  (cytosol)
   Genes: Acinetobacter_baumannii_AB31__.RAST.CDS.3463

53. 1-hexadecanoyl-sn-glycerol 3-phosphate O-acyltransferase (n-C16:0), EC 2.3.1.51
   1-hexadecanoyl-sn-glycerol 3-phosphate + Palmitoyl-ACP (n-C16:0ACP) -> acyl carrier protein + 1,2-dihexadecanoyl-sn-glycerol 3-phosphate  (cytosol)
   Genes: Acinetobacter_baumannii_AB31__.RAST.CDS.2242 or Acinetobacter_baumannii_AB31__.RAST.CDS.2450

54. Lysophospholipase L1 (2-acylglycerophosphotidate, n-C16:0), EC 3.1.1.5
   1-hexadecanoyl-sn-glycerol 3-phosphate + Water -> Glycerol 3-phosphate + proton + Hexadecanoate (n-C16:0)  (cytosol)
   Genes: Acinetobacter_baumannii_AB31__.RAST.CDS.338 or Acinetobacter_baumannii_AB31__.RAST.CDS.299 or Acinetobacter_baumannii_AB31__.RAST.CDS.562 or Acinetobacter_baumannii_AB31__.RAST.CDS.621

55. glycerol-3-phosphate acyltransferase (C16:1), EC 2.3.1.15
   Glycerol 3-phosphate + cis-hexadec-9-enoyl-[acyl-carrier protein] (n-C16:1) -> 1-hexadec-9-enoyl-sn-glycerol 3-phosphate + acyl carrier protein  (cytosol)
   Genes: Acinetobacter_baumannii_AB31__.RAST.CDS.3184

56. 1-hexadec-7-enoyl-sn-glycerol 3-phosphate O-acyltransferase (n-C16:1), EC 2.3.1.51
   1-hexadec-9-enoyl-sn-glycerol 3-phosphate + cis-hexadec-9-enoyl-[acyl-carrier protein] (n-C16:1) -> acyl carrier protein + 1,2-dihexadec-9-enoyl-sn-glycerol 3-phosphate  (cytosol)
   Genes: Acinetobacter_baumannii_AB31__.RAST.CDS.2242 or Acinetobacter_baumannii_AB31__.RAST.CDS.2450

57. CDP-diacylglycerol synthetase (n-C16:1), EC 2.7.7.41
   CTP + proton + 1,2-dihexadec-9-enoyl-sn-glycerol 3-phosphate -> CDP-1,2-dihexadec-9-enoylglycerol + Diphosphate  (cytosol)
   Genes: Acinetobacter_baumannii_AB31__.RAST.CDS.672

58. Phosphatidylglycerol synthase (n-C16:1), EC 2.7.8.5
   CDP-1,2-dihexadec-9-enoylglycerol + Glycerol 3-phosphate -> CMP + proton + Phosphatidylglycerophosphate (dihexadec-9-enoyl, n-C16:1)  (cytosol)
   Genes: Acinetobacter_baumannii_AB31__.RAST.CDS.2740

59. phosphatidylglycerol phosphate phosphatase (n-C16:1), EC 3.1.3.27
   Water + Phosphatidylglycerophosphate (dihexadec-9-enoyl, n-C16:1) -> Phosphatidylglycerol (dihexadec-9-enoyl, n-C16:1) + hydrogenphosphate  (cytosol)
   Genes: Acinetobacter_baumannii_AB31__.RAST.CDS.3477

60. Phosphatidylserine syntase (n-C16:1), EC 2.7.8.8
   CDP-1,2-dihexadec-9-enoylglycerol + L-serine -> CMP + proton + phosphatidylserine (dihexadec-9-enoyl, n-C16:1)  (cytosol)
   Genes: Acinetobacter_baumannii_AB31__.RAST.CDS.3111

61. Phosphatidylserine decarboxylase (n-C16:1), EC 4.1.1.65
   proton + phosphatidylserine (dihexadec-9-enoyl, n-C16:1) -> Carbon dioxide + phosphatidylethanolamine (dihexadec-9enoyl, n-C16:1)  (cytosol)
   Genes: Acinetobacter_baumannii_AB31__.RAST.CDS.3463

62. Lysophospholipase L1 (2-acylglycerophosphotidate, n-C16:1), EC 3.1.1.5
   1-hexadec-9-enoyl-sn-glycerol 3-phosphate + Water -> Glycerol 3-phosphate + proton + Hexadecenoate (n-C16:1)  (cytosol)
   Genes: Acinetobacter_baumannii_AB31__.RAST.CDS.338 or Acinetobacter_baumannii_AB31__.RAST.CDS.562 or Acinetobacter_baumannii_AB31__.RAST.CDS.299 or Acinetobacter_baumannii_AB31__.RAST.CDS.621

63. glycerol-3-phosphate acyltransferase (C18:0), EC 2.3.1.15
   Glycerol 3-phosphate + Octadecanoyl-ACP (n-C18:0ACP) -> 1-octadecanoyl-sn-glycerol 3-phosphate + acyl carrier protein  (cytosol)
   Genes: Acinetobacter_baumannii_AB31__.RAST.CDS.3184

64. stearoyl-1-acylglycerol-3-phosphate O-acyltransferase, EC 2.3.1.51
   1-octadecanoyl-sn-glycerol 3-phosphate + Stearoyl-CoA (n-C18:0CoA) -> Coenzyme A + 1,2-dioctadecanoyl-sn-glycerol 3-phosphate  (cytosol)
   Genes: Acinetobacter_baumannii_AB31__.RAST.CDS.2450 or Acinetobacter_baumannii_AB31__.RAST.CDS.2242

65. CDP-diacylglycerol synthetase (n-C18:0), EC 2.7.7.41
   CTP + proton + 1,2-dioctadecanoyl-sn-glycerol 3-phosphate -> CDP-1,2-dioctadecanoylglycerol + Diphosphate  (cytosol)
   Genes: Acinetobacter_baumannii_AB31__.RAST.CDS.672

66. Phosphatidylglycerol synthase (n-C18:0), EC 2.7.8.5
   CDP-1,2-dioctadecanoylglycerol + Glycerol 3-phosphate -> CMP + proton + Phosphatidylglycerophosphate (dioctadecanoyl, n-C18:0)  (cytosol)
   Genes: Acinetobacter_baumannii_AB31__.RAST.CDS.2740

67. phosphatidylglycerol phosphate phosphatase (n-C18:0), EC 3.1.3.27
   Water + Phosphatidylglycerophosphate (dioctadecanoyl, n-C18:0) -> Phosphatidylglycerol (dioctadecanoyl, n-C18:0) + hydrogenphosphate  (cytosol)
   Genes: Acinetobacter_baumannii_AB31__.RAST.CDS.3477

68. Phosphatidylserine syntase (n-C18:0), EC 2.7.8.8
   CDP-1,2-dioctadecanoylglycerol + L-serine -> CMP + proton + phosphatidylserine (dioctadecanoyl, n-C18:0)  (cytosol)
   Genes: Acinetobacter_baumannii_AB31__.RAST.CDS.3111

69. Phosphatidylserine decarboxylase (n-C18:0), EC 4.1.1.65
   proton + phosphatidylserine (dioctadecanoyl, n-C18:0) -> Carbon dioxide + phosphatidylethanolamine (dioctadecanoyl, n-C18:0)  (cytosol)
   Genes: Acinetobacter_baumannii_AB31__.RAST.CDS.3463

70. 1-octadecanoyl-sn-glycerol 3-phosphate O-acyltransferase (n-C18:0), EC 2.3.1.51
   1-octadecanoyl-sn-glycerol 3-phosphate + Octadecanoyl-ACP (n-C18:0ACP) -> acyl carrier protein + 1,2-dioctadecanoyl-sn-glycerol 3-phosphate  (cytosol)
   Genes: Acinetobacter_baumannii_AB31__.RAST.CDS.2242 or Acinetobacter_baumannii_AB31__.RAST.CDS.2450

71. Lysophospholipase L1 (2-acylglycerophosphotidate, n-C18:0), EC 3.1.1.5
   1-octadecanoyl-sn-glycerol 3-phosphate + Water -> Glycerol 3-phosphate + proton + octadecanoate (n-C18:0)  (cytosol)
   Genes: Acinetobacter_baumannii_AB31__.RAST.CDS.299 or Acinetobacter_baumannii_AB31__.RAST.CDS.562 or Acinetobacter_baumannii_AB31__.RAST.CDS.338 or Acinetobacter_baumannii_AB31__.RAST.CDS.621

72. glycerol-3-phosphate acyltransferase (C18:1), EC 2.3.1.15
   Glycerol 3-phosphate + cis-octadec-11-enoyl-[acyl-carrier protein] (n-C18:1) -> 1-octadec-11-enoyl-sn-glycerol 3-phosphate + acyl carrier protein  (cytosol)
   Genes: Acinetobacter_baumannii_AB31__.RAST.CDS.3184

73. 1-octadec-7-enoyl-sn-glycerol 3-phosphate O-acyltransferase (n-C18:1), EC 2.3.1.51
   1-octadec-11-enoyl-sn-glycerol 3-phosphate + cis-octadec-11-enoyl-[acyl-carrier protein] (n-C18:1) -> acyl carrier protein + 1,2-dioctadec-11-enoyl-sn-glycerol 3-phosphate  (cytosol)
   Genes: Acinetobacter_baumannii_AB31__.RAST.CDS.2242 or Acinetobacter_baumannii_AB31__.RAST.CDS.2450

74. CDP-diacylglycerol synthetase (n-C18:1), EC 2.7.7.41
   CTP + proton + 1,2-dioctadec-11-enoyl-sn-glycerol 3-phosphate -> CDP-1,2-dioctadec-11-enoylglycerol + Diphosphate  (cytosol)
   Genes: Acinetobacter_baumannii_AB31__.RAST.CDS.672

75. Phosphatidylglycerol synthase (n-C18:1), EC 2.7.8.5
   CDP-1,2-dioctadec-11-enoylglycerol + Glycerol 3-phosphate -> CMP + proton + Phosphatidylglycerophosphate (dioctadec-11-enoyl, n-C18:1)  (cytosol)
   Genes: Acinetobacter_baumannii_AB31__.RAST.CDS.2740

76. phosphatidylglycerol phosphate phosphatase (n-C18:1), EC 3.1.3.27
   Water + Phosphatidylglycerophosphate (dioctadec-11-enoyl, n-C18:1) -> Phosphatidylglycerol (dioctadec-11-enoyl, n-C18:1) + hydrogenphosphate  (cytosol)
   Genes: Acinetobacter_baumannii_AB31__.RAST.CDS.3477

77. Phosphatidylserine syntase (n-C18:1), EC 2.7.8.8
   CDP-1,2-dioctadec-11-enoylglycerol + L-serine -> CMP + proton + phosphatidylserine (dioctadec-11-enoyl, n-C18:1)  (cytosol)
   Genes: Acinetobacter_baumannii_AB31__.RAST.CDS.3111

78. Phosphatidylserine decarboxylase (n-C18:1), EC 4.1.1.65
   proton + phosphatidylserine (dioctadec-11-enoyl, n-C18:1) -> Carbon dioxide + phosphatidylethanolamine (dioctadec-11-enoyl, n-C18:1)  (cytosol)
   Genes: Acinetobacter_baumannii_AB31__.RAST.CDS.3463

79. Lysophospholipase L1 (2-acylglycerophosphotidate, n-C18:1), EC 3.1.1.5
   1-octadec-11-enoyl-sn-glycerol 3-phosphate + Water -> Glycerol 3-phosphate + proton + octadecenoate (n-C18:1)  (cytosol)
   Genes: Acinetobacter_baumannii_AB31__.RAST.CDS.621 or Acinetobacter_baumannii_AB31__.RAST.CDS.338 or Acinetobacter_baumannii_AB31__.RAST.CDS.299 or Acinetobacter_baumannii_AB31__.RAST.CDS.562

80. anteisopentadecanoyl-glycerol-3-phosphate O-acyltransferase, EC 2.3.1.15
   fa4coa,Anteiso-C15:0 CoA Anteisopentadecanoyl-CoA + Glycerol 3-phosphate + proton -> 1-anteisopentadecanoyl-sn-glycerol 3-phosphate (12-methyl-tetradecanoyl, anteiso-C15) + Coenzyme A  (cytosol)
   Genes: Acinetobacter_baumannii_AB31__.RAST.CDS.3184

81. anteisopentadecanoyl-1-acylglycerol-3-phosphate O-acyltransferase, EC 2.3.1.51
   1-anteisopentadecanoyl-sn-glycerol 3-phosphate (12-methyl-tetradecanoyl, anteiso-C15) + fa4coa,Anteiso-C15:0 CoA Anteisopentadecanoyl-CoA -> Coenzyme A + proton + 1,2-dianteisopentadecanoyl-sn-glycerol 3-phosphate (12-methyl-tetradecanoyl, anteiso-C15)  (cytosol)
   Genes: Acinetobacter_baumannii_AB31__.RAST.CDS.2242 or Acinetobacter_baumannii_AB31__.RAST.CDS.2450

82. anteisopentadecanoyl-phosphatidate cytidylyltransferase, EC 2.7.7.41
   CTP + proton + 1,2-dianteisopentadecanoyl-sn-glycerol 3-phosphate (12-methyl-tetradecanoyl, anteiso-C15) -> CDP-1,2-dianteisopentadecanoylglycerol (12-methyl-tetradecanoyl, anteiso-C15) + Diphosphate  (cytosol)
   Genes: Acinetobacter_baumannii_AB31__.RAST.CDS.672

83. anteisopentadecanoyl-CDPdiacylglycerolsn-glycerol-3-phosphate 3-phosphatidyltransferase, EC 2.7.8.5
   CDP-1,2-dianteisopentadecanoylglycerol (12-methyl-tetradecanoyl, anteiso-C15) + Glycerol 3-phosphate -> CMP + proton + Phosphatidylglycerophosphate (12-methyl-tetradecanoyl, anteiso-C15)  (cytosol)
   Genes: Acinetobacter_baumannii_AB31__.RAST.CDS.2740

84. anteisopentadecanoyl-Phosphatidylglycerophosphate phosphohydrolase, EC 3.1.3.27
   Water + Phosphatidylglycerophosphate (12-methyl-tetradecanoyl, anteiso-C15) -> Phosphatidylglycerol (12-methyl-tetradecanoyl, anteiso-C15) + hydrogenphosphate  (cytosol)
   Genes: Acinetobacter_baumannii_AB31__.RAST.CDS.3477

85. anteisopentadecanoyl-CDPdiacylglycerol-serine O-phosphatidyltransferase, EC 2.7.8.8
   CDP-1,2-dianteisopentadecanoylglycerol (12-methyl-tetradecanoyl, anteiso-C15) + L-serine -> CMP + proton + Phosphatidylserine (12-methyl-tetradecanoyl, anteiso-C15)  (cytosol)
   Genes: Acinetobacter_baumannii_AB31__.RAST.CDS.3111

86. anteisopentadecanoyl-phosphatidylserine decarboxylase, EC 4.1.1.65
   proton + Phosphatidylserine (12-methyl-tetradecanoyl, anteiso-C15) -> Carbon dioxide + Phosphatidylethanolamine (12-methyl-tetradecanoyl, anteiso-C15)  (cytosol)
   Genes: Acinetobacter_baumannii_AB31__.RAST.CDS.3463

87. anteisoheptadecanoyl-glycerol-3-phosphate O-acyltransferase, EC 2.3.1.15
   fa12coa,Anteiso-C17:0 CoA Anteisoheptadecanoyl-CoA + Glycerol 3-phosphate -> 1-anteisoheptadecanoyl-sn-glycerol 3-phosphate (14-methyl-hexadecanoyl, anteiso-C17) + Coenzyme A  (cytosol)
   Genes: Acinetobacter_baumannii_AB31__.RAST.CDS.3184

88. anteisoheptadecanoyl-1-acylglycerol-3-phosphate O-acyltransferase, EC 2.3.1.51
   1-anteisoheptadecanoyl-sn-glycerol 3-phosphate (14-methyl-hexadecanoyl, anteiso-C17) + fa12coa,Anteiso-C17:0 CoA Anteisoheptadecanoyl-CoA -> Coenzyme A + 1,2-dianteisoheptadecanoyl-sn-glycerol 3-phosphate (14-methyl-hexadecanoyl, anteiso-C17)  (cytosol)
   Genes: Acinetobacter_baumannii_AB31__.RAST.CDS.2450 or Acinetobacter_baumannii_AB31__.RAST.CDS.2242

89. anteisoheptadecanoyl-phosphatidate cytidylyltransferase, EC 2.7.7.41
   CTP + proton + 1,2-dianteisoheptadecanoyl-sn-glycerol 3-phosphate (14-methyl-hexadecanoyl, anteiso-C17) -> CDP-1,2-dianteisoheptadecanoylglycerol (14-methyl-hexadecanoyl, anteiso-C17) + Diphosphate  (cytosol)
   Genes: Acinetobacter_baumannii_AB31__.RAST.CDS.672

90. anteisoheptadecanoyl-CDPdiacylglycerolsn-glycerol-3-phosphate 3-phosphatidyltransferase, EC 2.7.8.5
   CDP-1,2-dianteisoheptadecanoylglycerol (14-methyl-hexadecanoyl, anteiso-C17) + Glycerol 3-phosphate -> CMP + proton + Phosphatidylglycerophosphate (14-methyl-hexadecanoyl, anteiso-C17)  (cytosol)
   Genes: Acinetobacter_baumannii_AB31__.RAST.CDS.2740

91. anteisoheptadecanoyl-Phosphatidylglycerophosphate phosphohydrolase, EC 3.1.3.27
   Water + Phosphatidylglycerophosphate (14-methyl-hexadecanoyl, anteiso-C17) -> Phosphatidylglycerol (14-methyl-hexadecanoyl, anteiso-C17) + hydrogenphosphate  (cytosol)
   Genes: Acinetobacter_baumannii_AB31__.RAST.CDS.3477

92. anteisoheptadecanoyl-CDPdiacylglycerol-serine O-phosphatidyltransferase, EC 2.7.8.8
   CDP-1,2-dianteisoheptadecanoylglycerol (14-methyl-hexadecanoyl, anteiso-C17) + L-serine -> CMP + proton + Phosphatidylserine (14-methyl-hexadecanoyl, anteiso-C17)  (cytosol)
   Genes: Acinetobacter_baumannii_AB31__.RAST.CDS.3111

93. anteisoheptadecanoyl-phosphatidylserine decarboxylase, EC 4.1.1.65
   proton + Phosphatidylserine (14-methyl-hexadecanoyl, anteiso-C17) -> Carbon dioxide + Phosphatidylethanolamine (14-methyl-hexadecanoyl, anteiso-C17)  (cytosol)
   Genes: Acinetobacter_baumannii_AB31__.RAST.CDS.3463

94. isotetradecanoyl-glycerol-3-phosphate O-acyltransferase, EC 2.3.1.15
   Glycerol 3-phosphate + proton + fa1coa,Iso-C14:0 CoA Isotetradecanoyl-CoA -> 1-isotetradecanoyl-sn-glycerol 3-phosphate (12-methyl-tridecanoyl, iso-C14) + Coenzyme A  (cytosol)
   Genes: Acinetobacter_baumannii_AB31__.RAST.CDS.3184

95. isotetradecanoyl-1-acylglycerol-3-phosphate O-acyltransferase, EC 2.3.1.51
   1-isotetradecanoyl-sn-glycerol 3-phosphate (12-methyl-tridecanoyl, iso-C14) + fa1coa,Iso-C14:0 CoA Isotetradecanoyl-CoA -> Coenzyme A + proton + 1,2-diisotetradecanoyl-sn-glycerol 3-phosphate (12-methyl-tridecanoyl, iso-C14)  (cytosol)
   Genes: Acinetobacter_baumannii_AB31__.RAST.CDS.2450 or Acinetobacter_baumannii_AB31__.RAST.CDS.2242

96. isotetradecanoyl-phosphatidate cytidylyltransferase, EC 2.7.7.41
   CTP + proton + 1,2-diisotetradecanoyl-sn-glycerol 3-phosphate (12-methyl-tridecanoyl, iso-C14) -> CDP-1,2-diisotetradecanoylglycerol (12-methyl-tridecanoyl, iso-C14) + Diphosphate  (cytosol)
   Genes: Acinetobacter_baumannii_AB31__.RAST.CDS.672

97. isotetradecanoyl-CDPdiacylglycerolsn-glycerol-3-phosphate 3-phosphatidyltransferase, EC 2.7.8.5
   CDP-1,2-diisotetradecanoylglycerol (12-methyl-tridecanoyl, iso-C14) + Glycerol 3-phosphate -> CMP + proton + Phosphatidylglycerophosphate (12-methyltridecanoyl, iso-C14)  (cytosol)
   Genes: Acinetobacter_baumannii_AB31__.RAST.CDS.2740